Pathway: Glycerolipid metabolism - Hibiscus syriacus (Rose-of-Sharon)
KEGG pathway hsyr00561
Organism: Hibiscus syriacus (Rose-of-Sharon) (Eukaryotes > Plants > Eudicots > Mallow family)
Projected from a reference pathway through KEGG orthologs, so not all of it need apply to this organism.
Class: Metabolism > Lipid metabolism

[Triacylglycerol biosynthesis (module M00089, complete in this genome)]
Step 1: sn-Glycerol 3-phosphate => 1-Acyl-sn-glycerol 3-phosphate. sn-Glycerol 3-phosphate + Acyl-CoA <=> 1-Acyl-sn-glycerol 3-phosphate + CoA (R00851, EC 2.3.1.15). Catalysed by glycerol-3-phosphate O-acyltransferase: 120135785, 120145060, 120199506, 120200180, 120200471; glycerol-3-phosphate O-acyltransferase 3/4: 120150711, 120183208; glycerol-3-phosphate acyltransferase: 120116034, 120116234, 120116847, 120118588, 120121047, 120122941, 120144457, 120147605, 120153382, 120161286, 120172715, 120198565, 120200655, 120208453, 120212191.
Step 2: 1-Acyl-sn-glycerol 3-phosphate => Phosphatidate. Phosphatidate + CoA <=> 1-Acyl-sn-glycerol 3-phosphate + Acyl-CoA (R02241, EC 2.3.1.51). Catalysed by 1-acyl-sn-glycerol-3-phosphate acyltransferase: 120132231; lysocardiolipin and lysophospholipid acyltransferase: 120120615, 120134454, 120149649, 120155550, 120183367; lysophospholipid acyltransferase: 120119589, 120146739, 120146907, 120152904, 120191236, 120195802, 120205386; lysophosphatidic acid acyltransferase / lysophosphatidylinositol acyltransferase: 120130170, 120146605, 120155379, 120155598, 120159827, 120189235, 120202038, 120216550; TAG lipase / steryl ester hydrolase / phospholipase A2 / LPA acyltransferase: 120113841, 120153911, 120185477.
Step 3: Phosphatidate => 1,2-Diacyl-sn-glycerol. Phosphatidate + H2O <=> 1,2-Diacyl-sn-glycerol + Orthophosphate (R02239, EC 3.1.3.4). Catalysed by phosphatidate phosphatase LPIN: 120113803, 120138343, 120162249, 120179805, 120183176, 120191011, 120192735, 120211629, 120212833, 120214099; diacylglycerol diphosphate phosphatase / phosphatidate phosphatase: 120113934, 120121052, 120130394, 120140406, 120141851, 120141893, 120143852, 120190747, 120197891, 120198642.
Step 4: 1,2-Diacyl-sn-glycerol => Triacylglycerol. Triacylglycerol + CoA <=> 1,2-Diacyl-sn-glycerol + Acyl-CoA (R02251, EC 2.3.1.20). Catalysed by diacylglycerol O-acyltransferase 1: 120167878; diacylglycerol O-acyltransferase 2, plant: 120136203, 120136205, 120140879, 120140880, 120181272, 120181417, 120181719, 120181720, 120209453, 120209454, 120209455; diacylglycerol O-acyltransferase 3, plant: 120133015, 120135248, 120136398, 120141304; diacylglycerol/phytol O-acyltransferase: 120163633, 120181603, 120185108.

[Acylglycerol degradation (module M00098, complete in this genome)]
Step 1: Triacylglycerol => 1,2-Diacyl-sn-glycerol. Triacylglycerol + H2O <=> 1,2-Diacyl-sn-glycerol + Fatty acid (R02250, EC 3.1.1.3). Catalysed by TAG lipase / steryl ester hydrolase / phospholipase A2 / LPA acyltransferase: 120113841, 120153911, 120185477.
Step 2: 1,2-Diacyl-sn-glycerol => 1-Acylglycerol. 1,2-Diacyl-sn-glycerol + H2O <=> 1-Acylglycerol + Fatty acid (R02687, EC 3.1.1.3). Catalysed by TAG lipase / steryl ester hydrolase / phospholipase A2 / LPA acyltransferase: 120113841, 120153911, 120185477.
Step 3: 1-Acylglycerol => Glycerol. 1-Acylglycerol + H2O <=> Glycerol + Fatty acid (R01351, EC 3.1.1.23). Catalysed by acylglycerol lipase: 120122510, 120143730, 120184114, 120204266, 120204569, 120209386.

[Sulfoquinovosyldiacylglycerol (SQDG) biosynthesis, glucose-1P => SQDG (module M01048, partly present)]
Step 1: D-Glucose 1-phosphate => UDP-glucose. UTP + D-Glucose 1-phosphate <=> Diphosphate + UDP-glucose (R00289, EC 2.7.7.9). Catalysed by UTP---glucose-1-phosphate uridylyltransferase: 120200610.
Step 2: UDP-glucose => UDP-6-sulfoquinovose. UDP-glucose + Sulfite <=> UDP-6-sulfoquinovose + H2O (R05775, EC 3.13.1.1). Catalysed by UDP-sulfoquinovose synthase: 120156830, 120166510.
Step 3: UDP-6-sulfoquinovose + 1,2-Diacyl-sn-glycerol => Sulfoquinovosyldiacylglycerol. Reaction R06867. No gene is listed for this step.

[Further reactions]
sn-Glycerol 3-phosphate => Glycerol. sn-Glycerol 3-phosphate + H2O <=> Glycerol + Orthophosphate (R00841, EC 3.1.3.21). Catalysed by (DL)-glycerol-3-phosphatase: 120157016, 120182151.
Glycerol => sn-Glycerol 3-phosphate. ATP + Glycerol <=> ADP + sn-Glycerol 3-phosphate (R00847, EC 2.7.1.30). Catalysed by glycerol kinase: 120178452, 120195777.
1,2-Diacyl-sn-glycerol => Phosphatidate. ATP + 1,2-Diacyl-sn-glycerol <=> ADP + Phosphatidate (R02240, EC 2.7.1.107). Catalysed by diacylglycerol kinase (ATP): 120116532, 120117569, 120134631, 120149675, 120149831, 120149832, 120161235, 120161999, 120162788, 120163650, 120174071, 120177574, 120179462, 120184896, 120202127.
1,2-Diacyl-3-beta-D-galactosyl-sn-glycerol => Digalactosyl-diacylglycerol. 1,2-Diacyl-3-beta-D-galactosyl-sn-glycerol + UDP-alpha-D-galactose <=> Digalactosyl-diacylglycerol + UDP (R04469, EC 2.4.1.241). Catalysed by digalactosyldiacylglycerol synthase: 120126160, 120135522, 120136135, 120200823.
Digalactosyl-diacylglycerol => 1,2-Diacyl-3-beta-D-galactosyl-sn-glycerol. Digalactosyl-diacylglycerol + H2O <=> 1,2-Diacyl-3-beta-D-galactosyl-sn-glycerol + D-Galactose (R04470, EC 3.2.1.22). Catalysed by alpha-galactosidase: 120136887, 120149580, 120150788, 120178429, 120186546, 120188411, 120209578, 120210532.
1,2-Diacyl-3-beta-D-galactosyl-sn-glycerol => 1,2-Diacyl-3-O-[beta-D-galactosyl-(1->6)-beta-D-galactosyl]-sn-glycerol. 2 1,2-Diacyl-3-beta-D-galactosyl-sn-glycerol <=> 1,2-Diacyl-3-O-[beta-D-galactosyl-(1->6)-beta-D-galactosyl]-sn-glycerol + 1,2-Diacyl-sn-glycerol (R04472, EC 2.4.1.184). Catalysed by galactolipid galactosyltransferase: 120152580.
1,2-Diacyl-sn-glycerol => 1,2-Diacyl-3-beta-D-galactosyl-sn-glycerol. UDP-alpha-D-galactose + 1,2-Diacyl-sn-glycerol <=> UDP + 1,2-Diacyl-3-beta-D-galactosyl-sn-glycerol (R02691, EC 2.4.1.46). Catalysed by 1,2-diacylglycerol 3-beta-galactosyltransferase: 120126550, 120177598, 120197448, 120218989.
1,2-Diacyl-sn-glycerol => Triacylglycerol. Phospholipid + 1,2-Diacyl-sn-glycerol <=> Lysophospholipid + Triacylglycerol (R05333, EC 2.3.1.158). Catalysed by phospholipid:diacylglycerol acyltransferase: 120115067, 120116364, 120129627, 120134614, 120149808, 120151224, 120152562, 120159321, 120217305.
D-Glyceraldehyde <=> D-Glycerate. D-Glyceraldehyde + NAD+ + H2O <=> D-Glycerate + NADH + H+ (R01752, EC 1.2.1.3). Catalysed by aldehyde dehydrogenase (NAD+): 120118950, 120141783, 120147759, 120154301, 120155773, 120167162, 120176196, 120180352, 120184084, 120184297, 120184635, 120186543, 120192772, 120193972, 120195352, 120200894, 120201450, 120216100, 120218579; aldehyde dehydrogenase family 7 member A1: 120217774.
D-Glycerate => 3-Phospho-D-glycerate. ATP + D-Glycerate <=> ADP + 3-Phospho-D-glycerate (R01514, EC 2.7.1.31). Catalysed by D-glycerate 3-kinase: 120136559, 120157324, 120175794, 120217970.
Glycerol <=> D-Glyceraldehyde. Glycerol + NADP+ <=> D-Glyceraldehyde + NADPH + H+ (R01041, EC 1.1.1.2). Catalysed by alcohol dehydrogenase (NADP+): 120121965, 120128777, 120137272, 120137381, 120142427, 120143165, 120150858, 120150998, 120188171, 120202826, 120203741, 120215170.

[Modules complete in this genome]
Acylglycerol degradation (M00098)
Triacylglycerol biosynthesis (M00089)
